N(7)-methylguanine-tRNA biosynthesis in Zymobacter palmae

Class: tRNA modification. Proteins placed by automatic annotation (unreviewed entries).

Member: tRNA (guanine(46)-N(7))-methyltransferase (EC 2.1.1.33). Genes: trmB (ZBT109_2506, A0A348HHY4)
  guanosine(46) in tRNA + S-adenosyl-L-methionine = N(7)-methylguanosine(46) in tRNA + S-adenosyl-L-homocysteine [RHEA:42708]
